Protein modification > phosphorylation > bifunctional cGMP-dependent protein kinase and phosphatase (PKG)
Davidia involucrata, MapMan bin assignment (PLAZA 5.0)

Identifier: 18.4.23
Parent bin: Protein modification > phosphorylation

Genes assigned to this bin (1):
- Dinv41647
